Organism: Aspergillus fumigatiaffinis. Proteins placed by automatic annotation (unreviewed entries).

Sub-pathway: XMP from IMP
Step 1 of 1: IMP dehydrogenase (EC 1.1.1.205). Genes: CNMCM6805_003914 (A0A8H4H5N5)
  IMP + NAD(+) + H2O = XMP + NADH + H(+) [RHEA:11708]

Pathway: XMP biosynthesis via de novo pathway (purine metabolism) in Aspergillus fumigatiaffinis.
